One subsystem of EMBL GEMs Saccharothrix syringae NRRL B 16468, a genome-scale metabolic model of Saccharothrix syringae NRRL B 16468: 22 reactions and 37 genes.
The model file names no subsystems; reactions are grouped by the subsystem or pathway that their identifiers have in BiGG, VMH, KEGG or MetaCyc, so a group may be only a fragment of its pathway.

1. 3-deoxy-D-arabino-heptulosonate 7-phosphate synthetase, EC 2.5.1.54
   D-Erythrose 4-phosphate + H2O + Phosphoenolpyruvate → 2-Dehydro-3-deoxy-D-arabino-heptonate 7-phosphate + Phosphate  (cytosol)
   Genes: WP_033427438.1 or WP_033433232.1 or WP_033435049.1 or WP_033435222.1 or WP_084717177.1

2. 3-dehydroquinate synthase, EC 4.2.3.4
   2-Dehydro-3-deoxy-D-arabino-heptonate 7-phosphate → 3-Dehydroquinate + Phosphate  (cytosol)
   Genes: WP_033428037.1 or WP_084716351.1

3. 3-dehydroquinate dehydratase, irreversible, EC 4.2.1.10
   3-Dehydroquinate → 3-Dehydroshikimate + H2O  (cytosol)
   Genes: WP_033430690.1

4. Shikimate dehydrogenase, EC 1.1.1.282
   3-Dehydroshikimate + H+ + NADPH ⇌ NADP+ + Shikimate  (cytosol)
   Genes: WP_084715964.1 or WP_084716283.1

5. Shikimate kinase, EC 2.7.1.71
   ATP + Shikimate → ADP + H+ + Shikimate 5-phosphate  (cytosol)
   Genes: WP_033427845.1

6. 3-phosphoshikimate 1-carboxyvinyltransferase, EC 2.5.1.19
   Phosphoenolpyruvate + Shikimate 5-phosphate ⇌ 5-O-(1-Carboxyvinyl)-3-phosphoshikimate + Phosphate  (cytosol)
   Genes: WP_033429132.1

7. Chorismate synthase, EC 4.2.3.5
   5-O-(1-Carboxyvinyl)-3-phosphoshikimate → Chorismate + Phosphate  (cytosol)
   Genes: WP_033427846.1

8. Anthranilate synthase, EC 4.1.3.27
   Chorismate + L-Glutamine → Anthranilate + L-Glutamate + H+ + Pyruvate  (cytosol)
   Genes: WP_033431908.1 or WP_051765575.1

9. Anthranilate phosphoribosyltransferase, EC 2.4.2.18
   Anthranilate + 5-Phospho-alpha-D-ribose 1-diphosphate → Diphosphate + N-(5-Phospho-D-ribosyl)anthranilate  (cytosol)
   Genes: WP_033427463.1

10. Phosphoribosylanthranilate isomerase (irreversible), EC 5.3.1.24
   N-(5-Phospho-D-ribosyl)anthranilate → 1-(2-Carboxyphenylamino)-1-deoxy-D-ribulose 5-phosphate  (cytosol)
   Genes: WP_033430672.1 or WP_033434667.1

11. Indole-3-glycerol-phosphate synthase, EC 4.1.1.48
   1-(2-Carboxyphenylamino)-1-deoxy-D-ribulose 5-phosphate + H+ → C'-(3-Indolyl)-glycerol 3-phosphate + CO2 + H2O  (cytosol)
   Genes: WP_033430665.1

12. Tryptophan synthase (indoleglycerol phosphate), EC 4.2.1.20
   C'-(3-Indolyl)-glycerol 3-phosphate + L-Serine → Glyceraldehyde 3-phosphate + H2O + L-Tryptophan  (cytosol)
   Genes: (WP_033430663.1 and WP_033430664.1) or (WP_033431689.1 and WP_033431690.1) or (WP_033431689.1 and WP_033433834.1)

13. Tryptophanase (L-tryptophan), EC 4.1.99.1
   H2O + L-Tryptophan ⇌ Indole + Ammonium + Pyruvate  (cytosol)
   Genes: WP_033431914.1

14. Tryptophan synthase (indole), EC 4.2.1.20
   Indole + L-Serine → H2O + L-Tryptophan  (cytosol)
   Genes: WP_033431690.1 or WP_033433834.1 or (WP_033430663.1 and WP_033430664.1)

15. Tryptophan synthase (indoleglycerol phosphate), EC 4.2.1.20
   C'-(3-Indolyl)-glycerol 3-phosphate → Glyceraldehyde 3-phosphate + Indole  (cytosol)
   Genes: WP_033431689.1 or (WP_033430663.1 and WP_033430664.1)

16. Phenylalanine transaminase, EC 2.6.1.9
   2-Oxoglutarate + L-Phenylalanine ⇌ L-Glutamate + Phenylpyruvate  (cytosol)
   Genes: WP_033428188.1 or WP_033428549.1 or WP_033429361.1 or WP_033430429.1 or WP_033435289.1 or WP_051766503.1 or WP_084716166.1 or WP_084716297.1

17. Tyrosine transaminase, EC 2.6.1.1, 2.6.1.5, 2.6.1.57
   2-Oxoglutarate + L-Tyrosine ⇌ 3-(4-Hydroxyphenyl)pyruvate + L-Glutamate  (cytosol)
   Genes: WP_033428549.1 or WP_033429361.1 or WP_033430429.1 or WP_051766503.1 or WP_084716166.1 or WP_084716297.1

18. Indolepyruvate ferredoxin oxidoreductase (hydroxyphenylpyvurate)
   3-(4-Hydroxyphenyl)pyruvate + CoA + Ferredoxin (oxidized form 4:2) ⇌ CO2 + H+ + 4 Hydroxyphenylacetyl CoA C29H42N7O18P3S + Ferredoxin (reduced form 4:2)  (cytosol)

19. Chorismate mutase, EC 5.4.99.5
   Chorismate → Prephenate  (cytosol)
   Genes: WP_033432007.1

20. Prephenate dehydrogenase, EC 1.3.1.12
   NAD+ + Prephenate → 3-(4-Hydroxyphenyl)pyruvate + CO2 + NADH  (cytosol)
   Genes: WP_033432007.1 or WP_033433426.1

21. Prephenate dehydratase, EC 4.2.1.91
   H+ + Prephenate → CO2 + H2O + Phenylpyruvate  (cytosol)
   Genes: WP_033435149.1

22. Indole 3 pyruvate decarboxylase, EC 4.1.1.74
   H+ + Indolepyruvate ⇌ CO2 + Indole 3 acetaldehyde  (cytosol)
   Genes: WP_063741443.1

Subsystem: Tyrosine, Tryptophan, and Phenylalanine Metabolism